Organism: Rattus norvegicus (translated from human by orthology)

Regulation collected from pathway and interaction resources:
1. A0A8I6GCP2 activates [this gene product] [NetworKIN, Wang; PMID 17570479]
2. Csnk2a1 (Casein kinase II subunit alpha) acts on [this gene product] [HPRD, PhosphoPoint, PhosphoSite, SIGNOR, iPTMnet, phosphoELM; PMID 8954982]
3. Csnk2a2 acts on [this gene product] [HPRD, PhosphoPoint, PhosphoSite, SIGNOR, iPTMnet, phosphoELM; PMID 8954982]
4. Jun (Transcription factor Jun) induces transcription of [this gene product] [NTNU.Curated; PMID 12713736]
5. Jund (Transcription factor JunD) induces transcription of [this gene product] [ExTRI, HTRI, HTRIdb, NTNU.Curated, DoRothEA confidence D; PMID 20460526]
6. Ppara (Peroxisome proliferator-activated receptor alpha) induces transcription of [this gene product] [ExTRI, NTNU.Curated; PMID 14506281]
7. Ppard induces transcription of [this gene product] [ARACNe-GTEx, DoRothEA-A, HTRI, HTRIdb, TRRUST, DoRothEA confidence A; PMID 14506281]
8. Binding partners, no direction known: A0A0G2K6P2 [HuRI, IntAct; PMID 25416956, 32296183]; A6HGE1 [HPRD, SPIKE; PMID 16169070]; A6HID9 [HPRD, IntAct, SPIKE; PMID 16189514, 19060904, 25416956]; A6HIE5 [HPRD, SPIKE; PMID 16189514]; A6HNZ6 [HPRD, HuRI, IntAct, SPIKE; PMID 16169070, 32296183]; A6HRJ3 [HPRD, SPIKE; PMID 16169070, 16713569]; A6JE40 [HPRD, SPIKE; PMID 16169070]; A6JLZ9 [HPRD, SPIKE; PMID 16169070]; A6K8B4 [HPRD, SPIKE; PMID 16169070]; AC095947.1 [HPRD, SPIKE; PMID 16169070]; Abcb8 [HPRD, SPIKE; PMID 16169070]; Aplp1 [HPRD, SPIKE; PMID 16169070]; B4galt3 [HPRD, SPIKE; PMID 16169070]; Casp7 [HuRI, IntAct; PMID 25416956, 32296183]; Ccdc90b [HPRD, SPIKE; PMID 16169070]; Cep126 [HPRD, SPIKE; PMID 16169070, 17145710]; Chd3 [HPRD, SPIKE; PMID 16169070]; Cops6 [HPRD, SPIKE; PMID 16169070]; Crmp1 [HPRD, SPIKE; PMID 16169070]; Dgkz [HPRD, SPIKE; PMID 16169070]; Dipk1b [HuRI, IntAct; PMID 25416956, 32296183]; Dmrt3 [HuRI, IntAct; PMID 25416956, 32296183]; Dnpep [HPRD, SPIKE; PMID 16189514]; Eef1g [HPRD, SPIKE; PMID 16169070]; Eva1a [HPRD, SPIKE; PMID 16169070, 17145710]; Ftsj3 [HPRD, SPIKE; PMID 16189514]; Gbp2 [HPRD, SPIKE; PMID 16169070]; Gdf9 [HPRD, SPIKE; PMID 16169070]; Ino80c [HPRD, SPIKE; PMID 16169070]; Kat5 [HPRD, SPIKE; PMID 16169070]
9. Binding partners, no direction known: Kat7 [HPRD, SPIKE; PMID 16169070]; Lnx1 [HPRD, HuRI, IntAct, SPIKE; PMID 16189514, 25416956, 29892012, 32296183, 16713569]; Lrif1 [HPRD, SPIKE; PMID 16169070]; Luc7l2 [HPRD, SPIKE; PMID 16169070]; Nif3l1 [HuRI, IntAct, SPIKE; PMID 19060904, 32296183]; Ptn [HPRD, SPIKE; PMID 16169070, 16713569]; Rbm17 [HPRD, HuRI, IntAct, SPIKE; PMID 16189514, 21516116, 25416956, 31515488, 32296183]; Rplp1 [HPRD, SPIKE; PMID 16169070]; Saraf [HPRD, SPIKE; PMID 16169070, 17145710]; [this gene product] [DIP, HINT, HPRD, IntAct; PMID 16455797, 16544326, 17516632, 8670140, 16189514, 25416956]; Sat2 [HINT, HPRD, HuRI, IntAct, SPIKE; PMID 33961781, 16189514, 31515488, 32296183]; Setdb1 [HPRD, SPIKE; PMID 16169070]; Taco1 [HPRD, HuRI, IntAct, SPIKE; PMID 16189514, 32296183, 17145710]; Tcf25 [HPRD, HuRI, IntAct, SPIKE; PMID 16189514, 19060904, 21516116, 25416956, 31515488, 32296183, 17145710]; Tle1 [HPRD, SPIKE; PMID 16169070]; Tp53 [HPRD, SPIKE; PMID 16169070, 16713569]; Tsc22d4 [HPRD, SPIKE; PMID 16189514, 16713569]; Unc119 [HPRD, SPIKE; PMID 16169070]; Utp14a [HPRD, SPIKE; PMID 16169070]

Target: Sat1
Identifier: A0A8J8XCW9